Myo-inositol degradation into D-glucuronate in Trichomalopsis sarcophagae

Class: Polyol metabolism. Proteins placed by automatic annotation (unreviewed entries).

Sub-pathway: D-glucuronate from myo-inositol
Step 1 of 1: inositol oxygenase (EC 1.13.99.1). Genes: TSAR_008031 (A0A232EW30)
  myo-inositol + O2 = D-glucuronate + H2O + H(+) [RHEA:23696]
